Alpha-ribazole biosynthesis in Dechloromonas denitrificans

Class: Nucleoside biosynthesis. Proteins placed by automatic annotation (unreviewed entries).

Sub-pathway: alpha-ribazole from 5,6-dimethylbenzimidazole
Step 1 of 2: nicotinate-nucleotide--dimethylbenzimidazole phosphoribosyltransferase (EC 2.4.2.21). Genes: cobT (AT959_07620, A0A133XKS0)
  5,6-dimethylbenzimidazole + nicotinate beta-D-ribonucleotide = alpha-ribazole 5'-phosphate + nicotinate + H(+) [RHEA:11196]
